Pathway: Glycosphingolipid biosynthesis - ganglio series - Rissa tridactyla (black-legged kittiwake)
KEGG pathway rtd00604
Organism: Rissa tridactyla (black-legged kittiwake) (Eukaryotes > Animals > Birds > other Neoaves)
Projected from a reference pathway through KEGG orthologs, so not all of it need apply to this organism.
Class: Metabolism > Glycan biosynthesis and metabolism

## Glycosphingolipid biosynthesis, ganglio series, LacCer => GT3 (module M00069, complete in this genome)
(1) Lactosylceramide => GM3. CMP-N-acetylneuraminate + Lactosylceramide <=> CMP + GM3 (R05937, EC 2.4.3.9). Catalysed by lactosylceramide alpha-2,3-sialyltransferase (sialyltransferase 9): ST3GAL5 (128910435).
(2) GM3 => GD3. CMP-N-acetylneuraminate + GM3 <=> CMP + GD3 (R05940, EC 2.4.3.8). Catalysed by alpha-N-acetylneuraminate alpha-2,8-sialyltransferase (sialyltransferase 8A): ST8SIA1 (128910513).
(3) GD3 => GT3. CMP-N-acetylneuraminate + GD3 <=> CMP + GT3 (R05947, EC 2.4.3.8). Catalysed by alpha-N-acetylneuraminate alpha-2,8-sialyltransferase (sialyltransferase 8A): ST8SIA1.

## Further reactions
  Lactosylceramide => GA2. UDP-N-acetyl-D-galactosamine + Lactosylceramide <=> UDP + GA2 (R05938, EC 2.4.1.92). Catalysed by (N-Acetylneuraminyl)-galactosylglucosylceramide N-acetylgalactosaminyltransferase: B4GALNT1 (128903865).
  Asialo-GM1 => GM1b. CMP-N-acetylneuraminate + Asialo-GM1 <=> CMP + GM1b (R05957, EC 2.4.3.2). Catalysed by beta-galactoside alpha-2,3-sialyltransferase (sialyltransferase 4A): ST3GAL1 (128906371); beta-galactoside alpha-2,3-sialyltransferase (sialyltransferase 4B): ST3GAL2 (128909481).
  GM1b => GD1a. CMP-N-acetylneuraminate + GM1b <=> CMP + GD1a (R05959, EC 2.4.3.7). Catalysed by N-acetylgalactosaminide alpha-2,6-sialyltransferase (sialyltransferase 7C): ST6GALNAC3 (128914052); N-acetylgalactosaminide alpha-2,6-sialyltransferase (sialyltransferase 7D): ST6GALNAC4 (128917718); N-acetylgalactosaminide alpha-2,6-sialyltransferase (sialyltransferase 7E): ST6GALNAC5 (128914316); N-acetylgalactosaminide alpha-2,6-sialyltransferase (sialyltransferase 7F): ST6GALNAC6 (128917702).
  GM3 => GM2. UDP-N-acetyl-D-galactosamine + GM3 <=> UDP + GM2 (R05939, EC 2.4.1.92). Catalysed by (N-Acetylneuraminyl)-galactosylglucosylceramide N-acetylgalactosaminyltransferase: B4GALNT1.
  GM1 => GD1a. CMP-N-acetylneuraminate + GM1 <=> CMP + GD1a (R05942, EC 2.4.3.2). Catalysed by beta-galactoside alpha-2,3-sialyltransferase (sialyltransferase 4A): ST3GAL1; beta-galactoside alpha-2,3-sialyltransferase (sialyltransferase 4B): ST3GAL2.
  GD1a => GT1aalpha. CMP-N-acetylneuraminate + GD1a <=> CMP + GT1aalpha (R05945). Catalysed by N-acetylgalactosaminide alpha-2,6-sialyltransferase (sialyltransferase 7F): ST6GALNAC6.
  GM1 => GM2. GM1 + H2O <=> GM2 + D-Galactose (R06010, EC 3.2.1.23). Catalysed by beta-galactosidase: GLB1 (128905389).
  GM2 => GM3. GM2 + H2O <=> GM3 + N-Acetyl-D-galactosamine (R06004, EC 3.2.1.52). Catalysed by hexosaminidase: HEXB (128902278), HEXA (128915197).
  GD3 => GD2. UDP-N-acetyl-D-galactosamine + GD3 <=> UDP + GD2 (R05946, EC 2.4.1.92). Catalysed by (N-Acetylneuraminyl)-galactosylglucosylceramide N-acetylgalactosaminyltransferase: B4GALNT1.
  GD1b => GT1b. CMP-N-acetylneuraminate + GD1b <=> CMP + GT1b (R05949, EC 2.4.3.2). Catalysed by beta-galactoside alpha-2,3-sialyltransferase (sialyltransferase 4A): ST3GAL1; beta-galactoside alpha-2,3-sialyltransferase (sialyltransferase 4B): ST3GAL2.
  GT1b => GQ1balpha. CMP-N-acetylneuraminate + GT1b <=> CMP + GQ1balpha (R05951). Catalysed by N-acetylgalactosaminide alpha-2,6-sialyltransferase (sialyltransferase 7F): ST6GALNAC6.
  GT3 => GT2. UDP-N-acetyl-D-galactosamine + GT3 <=> UDP + GT2 (R05952, EC 2.4.1.92). Catalysed by (N-Acetylneuraminyl)-galactosylglucosylceramide N-acetylgalactosaminyltransferase: B4GALNT1.

## Other genes on the map
  SLC33A1 (128911347): MFS transporter, PAT family, solute carrier family 33 (acetyl-CoA transportor), member 1 [K03372; EC 2.3.1.-]

## Modules complete in this genome
  Glycosphingolipid biosynthesis, ganglio series, LacCer => GT3 (M00069)
